L-isoleucine biosynthesis in Intestinirhabdus alba

Class: Amino-acid biosynthesis. Proteins placed by automatic annotation (unreviewed entries).

Sub-pathway: 2-oxobutanoate from L-threonine
Step 1 of 1: threonine ammonia-lyase (EC 4.3.1.19). Genes: ilvA (GJV78_15090, A0A6L6IM09)
  L-threonine = 2-oxobutanoate + NH4(+) [RHEA:22108]

Sub-pathway: L-isoleucine from 2-oxobutanoate
Step 1 of 4: acetolactate synthase (EC 2.2.1.6). Genes: ilvI (GJV78_02240, A0A6L6IER2), ilvN (GJV78_02245, A0A6L6IJ45), GJV78_15070 (A0A6L6IMW6), ilvN (GJV78_22375, A0A6L6IRQ4), ilvB (GJV78_22370, A0A6L6ISG8)
  2 pyruvate + H(+) = (2S)-2-acetolactate + CO2 [RHEA:25249]
Step 2 of 4: ketol-acid reductoisomerase (NADP(+)) (EC 1.1.1.86); ketol-acid reductoisomerase [NAD(P)(+)] (EC 1.1.1.383). Genes: ilvC (GJV78_15105, A0A6L6IL00)
  (2R)-2,3-dihydroxy-3-methylbutanoate + NADP(+) = (2S)-2-acetolactate + NADPH + H(+) [RHEA:22068]
  (2R,3R)-2,3-dihydroxy-3-methylpentanoate + NADP(+) = (S)-2-ethyl-2-hydroxy-3-oxobutanoate + NADPH + H(+) [RHEA:13493]
Step 3 of 4: dihydroxy-acid dehydratase (EC 4.2.1.9). Genes: ilvD (GJV78_15085, A0A6L6IPE4)
  (2R)-2,3-dihydroxy-3-methylbutanoate = 3-methyl-2-oxobutanoate + H2O [RHEA:24809]
  (2R,3R)-2,3-dihydroxy-3-methylpentanoate = (S)-3-methyl-2-oxopentanoate + H2O [RHEA:27694]
Step 4 of 4: branched-chain-amino-acid transaminase (EC 2.6.1.42). Genes: ilvE (GJV78_15080, A0A6L6INS1)
  L-isoleucine + 2-oxoglutarate = (S)-3-methyl-2-oxopentanoate + L-glutamate [RHEA:24801]
  L-leucine + 2-oxoglutarate = 4-methyl-2-oxopentanoate + L-glutamate [RHEA:18321]
  L-valine + 2-oxoglutarate = 3-methyl-2-oxobutanoate + L-glutamate [RHEA:24813]
